Organism: Phascolarctos cinereus. Proteins placed by automatic annotation (unreviewed entries).

Member: sulfite oxidase (EC 1.8.3.1). Genes: SUOX (A0A6P5KMJ6)
  sulfite + O2 + H2O = sulfate + H2O2 [RHEA:24600]

Pathway: sulfur metabolism (energy metabolism) in Phascolarctos cinereus.
